Organism: Colletotrichum graminicola M1.001. Proteins placed by automatic annotation (unreviewed entries).

Sub-pathway: (S)-allantoin from urate
Step 1 of 3: factor independent urate hydroxylase (EC 1.7.3.3). Genes: GLRG_00408 (E3Q2G3)
  urate + O2 + H2O = 5-hydroxyisourate + H2O2 [RHEA:21368]

Pathway: urate degradation (purine metabolism) in Colletotrichum graminicola M1.001.
